Leukotriene B4 biosynthesis in Pelusios castaneus

Class: Lipid metabolism. Proteins placed by automatic annotation (unreviewed entries).

Member: leukotriene-A4 hydrolase (EC 3.3.2.6). Genes: ENSPCEG00000019471.1 (A0A8C8VR17)
  leukotriene A4 + H2O = leukotriene B4 [RHEA:22324]
